Organism: Rattus norvegicus (translated from human by orthology)
Evidence: text mining, prediction, high-throughput screens or automatic expansion of pathway diagrams; not curated as such by hand

Text-mined or predicted regulation:
1. Transcription factors without a cited paper, each regulates transcription of [this gene product]: A0A8I5ZMQ8, A6IHU9, Egr1, Fos, Gata2, Tfap2c, Tp53 [PAZAR, DoRothEA confidence D]

Target: Scn10a
Identifier: Q62968
Protein name: Sodium channel protein type 10 subunit alpha